A KEGG organism pathway
Organism: Bradyrhizobium commune (Prokaryotes > Bacteria > Alphaproteobacteria > Bradyrhizobium)
The steps and any description are KEGG's general ones. This genome's genes are matched to them by orthology.

[Reactions]
* 1D-myo-Inositol 3-phosphate => myo-Inositol. 1D-myo-Inositol 3-phosphate + H2O <=> myo-Inositol + Orthophosphate (R01187, EC 3.1.3.25). Catalysed by myo-inositol-1(or 4)-monophosphatase: IC761_31750, IC761_05650.
* 1-Phosphatidyl-D-myo-inositol => Inositol 1-phosphate. 1-Phosphatidyl-D-myo-inositol + H2O <=> Inositol 1-phosphate + 1,2-Diacyl-sn-glycerol (R03332, EC 3.1.4.3). Catalysed by phospholipase C: IC761_08330.
* Inositol 1-phosphate => myo-Inositol. Inositol 1-phosphate + H2O <=> myo-Inositol + Orthophosphate (R01185, EC 3.1.3.25). Catalysed by myo-inositol-1(or 4)-monophosphatase: IC761_31750, IC761_05650.
* 3-Oxopropanoate => Acetyl-CoA. 3-Oxopropanoate + CoA + NAD+ <=> Acetyl-CoA + CO2 + NADH + H+ (R00705, EC 1.2.1.18, 1.2.1.27). Catalysed by malonate-semialdehyde dehydrogenase (acetylating) / methylmalonate-semialdehyde dehydrogenase: IC761_21380.
* 3-Oxopropanoate => Acetyl-CoA. 3-Oxopropanoate + CoA + NADP+ <=> Acetyl-CoA + CO2 + NADPH + H+ (R00706, EC 1.2.1.18). Catalysed by malonate-semialdehyde dehydrogenase (acetylating) / methylmalonate-semialdehyde dehydrogenase: IC761_21380.
* Glycerone phosphate => D-Glyceraldehyde 3-phosphate. D-Glyceraldehyde 3-phosphate <=> Glycerone phosphate (R01015, EC 5.3.1.1). Catalysed by triosephosphate isomerase (TIM): IC761_17025.
* myo-Inositol 4-phosphate => myo-Inositol. myo-Inositol 4-phosphate + H2O <=> myo-Inositol + Orthophosphate (R01186, EC 3.1.3.25). Catalysed by myo-inositol-1(or 4)-monophosphatase: IC761_31750, IC761_05650.

This pathway is Inositol phosphate metabolism - Bradyrhizobium commune.
KEGG pathway bcou00562
Class: Metabolism > Carbohydrate metabolism
